Organism: Setaria viridis
Source: MapMan bin assignment (PLAZA 5.0)

Genes assigned to this bin (1):
- LOC117865817 (probable DNA primase large subunit)

MapMan bin: Cell cycle organisation > DNA replication > elongation > DNA polymerase alpha complex > primase component POLA3
Identifier: 13.2.3.1.3
Parent bin: Cell cycle organisation > DNA replication > elongation > DNA polymerase alpha complex
